Activation of the AP-1 family of transcription factors

Organism: Sus scrofa
Source: Reactome R-SSC-450341

Inferred computationally, by protein orthology, from the curated human pathway; names of forms and residue numbers follow that pathway's proteins.

Parent pathway: MAPK targets/ Nuclear events mediated by MAP kinases

Evidence (PubMed): 19167516, 9069263, 7622446, 15564374

Steps in order:

Step 1. Phosphorylated MAPKs phosphorylate ATF-2
2 ATP + ATF2 -> 2 ADP + phospho-ATF2
Compartment: nucleoplasm
Enzyme or catalyst: Activated MAPK kinases ERK1/2, JNK, p38, protein serine/threonine kinase activity (EC 2.7.11.-)
Where:
  phospho-ATF2: with O-phospho-L-threonine at 71, O-phospho-L-threonine at 69
  Activated MAPK kinases ERK1/2, JNK, p38 = any of p-MAPK11/p-MAPK14, Phosphorylated JNKs: MAPK8, MAPK9, MAPK10, p-T202,Y204-MAPK3, p-T185,Y187-MAPK1
  p-MAPK11/p-MAPK14 = any of p-T180,Y182-MAPK11, p-T180,Y182-MAPK14
  p-T180,Y182-MAPK11: with O-phospho-L-threonine at 180, O4'-phospho-L-tyrosine at 182
  p-T180,Y182-MAPK14: with O-phospho-L-threonine at 180, O4'-phospho-L-tyrosine at 182
  Phosphorylated JNKs: MAPK8, MAPK9, MAPK10 = any of phospho-MAPK8, phospho-MAPK9, phospho-MAPK10
  phospho-MAPK8: with O-phospho-L-threonine, O4'-phospho-L-tyrosine
  phospho-MAPK9: with O-phospho-L-threonine at 183, O4'-phospho-L-tyrosine at 185
  phospho-MAPK10: with O-phospho-L-threonine at 221, O4'-phospho-L-tyrosine at 223
  p-T202,Y204-MAPK3: with O-phospho-L-threonine at 202, O4'-phospho-L-tyrosine at 204
  p-T185,Y187-MAPK1: with O-phospho-L-threonine at 185, O4'-phospho-L-tyrosine at 187
Evidence (PubMed): 10878576
Follows, from another pathway: Phosphorylated MAPKs translocate into the nucleus (in RAF/MAP kinase cascade); Activated human JNKs migrate to nucleoplasm (in JNK (c-Jun kinases) phosphorylation and activation mediated by activated human TAK1); Activated human MKK3/MKK6 phosphorylates p38 MAPK complexed with MAPKAPK2 or MAPKAPK3 (in activated TAK1 mediates p38 MAPK activation)
Followed by: step 3

Step 2. Activated JNKs phosphorylate c-JUN
2 ATP + JUN -> 2 ADP + phospho-JUN
Compartment: nucleoplasm
Enzyme or catalyst: Phosphorylated JNKs: MAPK8, MAPK9, MAPK10, JUN kinase activity (EC 2.7.11.24)
Where:
  phospho-JUN: with O-phospho-L-serine at 63, O-phospho-L-serine at 73
Evidence (PubMed): 9561845, 18793328, 10871633
Follows, from another pathway: Activated human JNKs migrate to nucleoplasm (in JNK (c-Jun kinases) phosphorylation and activation mediated by activated human TAK1)
Followed by: step 5, step 3

Step 3. Formation of Activated Protein 1 (AP-1) complex. ATF2/c-JUN heterodimer.
phospho-JUN + phospho-ATF2 -> p-2S-cJUN:p-2T-ATF2
Compartment: nucleoplasm
Where:
  p-2S-cJUN:p-2T-ATF2 = complex of phospho-JUN, phospho-ATF2
Evidence (PubMed): 9030721

Step 4. c-FOS activation by phospho ERK1/2
4 ATP + FOS -> 4 ADP + phospho-FOS
Compartment: nucleoplasm
Enzyme or catalyst: p-T,Y MAPK dimers, protein serine/threonine kinase activity (EC 2.7.11.-)
Where:
  phospho-FOS: with O-phospho-L-serine at 362, O-phospho-L-serine at 374, O-phospho-L-threonine at 325, O-phospho-L-threonine at 331
  p-T,Y MAPK dimers = any of p-T202, Y204 MAPK3 dimer, p-Y185,Y187 MAPK1 dimer
  p-T202, Y204 MAPK3 dimer = complex of 2 p-T202,Y204-MAPK3
  p-Y185,Y187 MAPK1 dimer = complex of 2 p-T185,Y187-MAPK1
Evidence (PubMed): 12134156, 7588633
Follows, from another pathway: Phosphorylated MAPKs translocate into the nucleus (in RAF/MAP kinase cascade)
Followed by: step 5

Step 5. Formation of Activated Protein 1 (AP-1) complex. cFOS/c-JUN heterodimer.
phospho-JUN + phospho-FOS -> p-2S-cJUN:p-2S,2T-cFOS
Compartment: nucleoplasm
Where:
  p-2S-cJUN:p-2S,2T-cFOS = complex of phospho-JUN, phospho-FOS
Evidence (PubMed): 7816143, 9030721

Members (10): ATF2, FOS, JUN, MAPK1, MAPK10, MAPK11, MAPK14, MAPK3, MAPK8, MAPK9